Organism: Daucus carota
Source: MapMan bin assignment (PLAZA 5.0)

Genes assigned to this bin (1):
- DCAR_022928

MapMan bin: Photosynthesis > calvin cycle > ribulose-1,5-bisphosphat carboxylase/oxygenase (RuBisCo) activity > RuBisCo regulation > rbcL-mRNA stability factor (MRL1)
Identifier: 1.2.1.3.5
Parent bin: Photosynthesis > calvin cycle > ribulose-1,5-bisphosphat carboxylase/oxygenase (RuBisCo) activity > RuBisCo regulation
